EMBL GEMs Nocardiopsis potens DSM 45234: Glycerolipid metabolism
Organism: Nocardiopsis potens DSM 45234
3 reactions and 5 genes.
The model file names no subsystems; reactions are grouped by the subsystem or pathway that their identifiers have in BiGG, VMH, KEGG or MetaCyc, so a group may be only a fragment of its pathway.

- D-Glyceraldehyde + H+ + Nicotinamide adenine dinucleotide phosphate - reduced → Glycerol + Nicotinamide adenine dinucleotide phosphate in the cytosol. Alcohol dehydrogenase  glycerol  NADP (EC 1.1.1.72), encoded by WP_017594963.1 or WP_017594980.1.
- ATP + Dihydroxyacetone → ADP + Dihydroxyacetone phosphate + H+ in the cytosol. Dihydroxyacetone kinase (EC 2.7.1.29), encoded by WP_017592823.1 or WP_017593085.1.
- D-Glyceraldehyde + H2O + Nicotinamide adenine dinucleotide → (R)-Glycerate + 2 H+ + Nicotinamide adenine dinucleotide - reduced in the cytosol. D-Glyceraldehyde dehydrogenase (EC 1.2.1.3), encoded by WP_026120439.1.